One subsystem of Path2Models BMID000000140419, a genome-scale metabolic model of Phaeodactylum tricornutum (strain CCAP 1055/1): 19 reactions and 16 genes.
The model assigns no subsystems; reactions are grouped by the KEGG pathway of their KEGG reaction, so a group may be only a fragment of its pathway. Arrows are two-way because the pipeline did not curate directions.

1. D-glyceraldehyde-3-phosphate aldose-ketose-isomerase, EC 5.3.1.1
   glycerone phosphate <=> D-glyceraldehyde 3-phosphate  (intracellular)
   Genes: TIM_1

2. Phosphatidyl-myo-inositol-4,5-bisphosphate 4-phosphohydrolase, EC 3.1.3.36, 3.1.3.64
   H2O + 1-phosphatidyl-1D-myo-inositol 3,4-bisphosphate <=> 1-phosphatidyl-1D-myo-inositol 4-phosphate + phosphate  (intracellular)
   Genes: PHATRDRAFT_573 or PHATRDRAFT_49524

3. ATP:1-Phosphatidyl-1D-myo-inositol 4-phosphotransferase, EC 2.7.1.67
   H(+) + 1-phosphatidyl-1D-myo-inositol 4-phosphate + ADP <=> ATP + a 1-phosphatidyl-1D-myo-inositol  (intracellular)
   Genes: PHATRDRAFT_16364 or PHATRDRAFT_17109 or PHATRDRAFT_21501

4. ATP:1-phosphatidyl-1D-myo-inositol 3-phosphotransferase, EC 2.7.1.137
   H(+) + 1-phosphatidyl-1D-myo-inositol 5-phosphate(3-) + ADP <=> ATP + a 1-phosphatidyl-1D-myo-inositol  (intracellular)
   Genes: PHATRDRAFT_30282

5. CDP-diacylglycerol:myo-inositol 3-phosphatidyltransferase, EC 2.7.8.11
   H(+) + CMP + a 1-phosphatidyl-1D-myo-inositol <=> myo-inositol + a CDP-diacylglycerol  (intracellular)
   Genes: PHATRDRAFT_43010

6. 1D-myo-Inositol 4-phosphate phosphohydrolase, EC 3.1.3.25
   H2O + 1D-myo-inositol 4-phosphate(2-) <=> myo-inositol + phosphate  (intracellular)
   Genes: PHATRDRAFT_18323

7. 1D-myo-Inositol 3-phosphate phosphohydrolase, EC 3.1.3.25
   H2O + 1D-myo-inositol 3-phosphate(2-) <=> myo-inositol + phosphate  (intracellular)
   Genes: PHATRDRAFT_18323

8. 1D-myo-Inositol 1-phosphate phosphohydrolase, EC 3.1.3.25
   H2O + 1D-myo-inositol 1-phosphate(2-) <=> myo-inositol + phosphate  (intracellular)
   Genes: PHATRDRAFT_18323

9. myo-Inositol:NAD+ 2-oxidoreductase, EC 1.1.1.18
   H(+) + NADH(2-) + 2,4,6/3,5-pentahydroxycyclohexanone <=> myo-inositol + NAD(+)  (intracellular)
   Genes: PHATRDRAFT_51869

10. 3-Oxopropanoate:NAD+ oxidoreductase (decarboxylating, CoA-acetylating), EC 1.2.1.-, 1.2.1.18, 1.2.1.27
   CoA + 3-oxopropanoate + NAD(+) <=> NADH(2-) + CO(2) + acetyl-CoA(4-)  (intracellular)
   Genes: PHATRDRAFT_23467

11. 3-Oxopropanoate:NADP+ oxidoreductase (decarboxylating, CoA-acetylating), EC 1.2.1.-, 1.2.1.18
   CO(2) + acetyl-CoA(4-) + NADPH <=> CoA + 3-oxopropanoate + NADP(+)  (intracellular)
   Genes: PHATRDRAFT_23467

12. D-chiro-inositol:NAD+ oxidoreductase, EC 1.1.1.18, 1.1.1.n6
   H(+) + NADH(2-) + 2D-2,3,5/4,6-pentahydroxycyclohexanone <=> 1D-chiro-inositol + NAD(+)  (intracellular)
   Genes: PHATRDRAFT_51869

13. 1-Phosphatidyl-1D-myo-inositol 3-phosphate 3-phosphohydrolase, EC 3.1.3.-, 3.1.3.64
   H2O + 1-phosphatidyl-1D-myo-inositol 5-phosphate(3-) <=> a 1-phosphatidyl-1D-myo-inositol + phosphate  (intracellular)
   Genes: PHATRDRAFT_30282

14. ATP:1-phosphatidyl-1D-myo-inositol-4-phosphate 5-phosphotransferase, EC 2.7.1.154, 2.7.1.68
   H(+) + 1-phosphatidyl-1D-myo-inositol 3,4-bisphosphate + ADP <=> 1-phosphatidyl-1D-myo-inositol 4-phosphate + ATP  (intracellular)
   Genes: PHATRDRAFT_49524 or PHATRDRAFT_573

15. ATP:1D-myo-inositol-1,3,4-trisphosphate 5-phosphotransferase, EC 2.7.1.134, 2.7.1.159
   H(+) + 1D-myo-inositol 1,3,4,5-tetrakisphosphate(8-) + ADP <=> ATP + 1D-myo-inositol 1,3,4-trisphosphate(6-)  (intracellular)
   Genes: PHATRDRAFT_39499

16. ATP:1D-myo-inositol-1,3,4-trisphosphate 6-phosphotransferase, EC 2.7.1.127, 2.7.1.134, 2.7.1.159
   H(+) + ADP + myo-inositol 1,3,4,6-tetrakisphosphate(8-) <=> ATP + 1D-myo-inositol 1,3,4-trisphosphate(6-)  (intracellular)
   Genes: PHATRDRAFT_39499

17. ATP:1D-myo-inositol-3,4,5,6-tetrakisphosphate 1-phosphotransferase, EC 2.7.1.134, 2.7.1.151
   H(+) + ADP + myo-inositol 1,3,4,5,6-pentakisphosphate(10-) <=> 1D-myo-inositol 3,4,5,6-tetrakisphosphate(8-) + ATP  (intracellular)
   Genes: PHATRDRAFT_39499

18. 1D-myo-inositol-3-phosphate lyase (isomerizing), EC 5.5.1.4
   beta-D-glucose 6-phosphate(2-) <=> 1D-myo-inositol 3-phosphate(2-)  (intracellular)
   Genes: PHATRDRAFT_45120

19. 1-Phosphatidyl-1D-myo-inositol-4,5-bisphosphate inositoltrisphosphohydrolase, EC 3.1.4.11
   H2O + 1-phosphatidyl-1D-myo-inositol 3,4-bisphosphate <=> H(+) + 1D-myo-inositol 1,4,5-trisphosphate + 1,2-diacyl-sn-glycerol  (intracellular)
   Genes: PLC-delta or PHATRDRAFT_bd1000 or PHATRDRAFT_bd1611

Genes: TIM_1, PHATRDRAFT_23467, PHATRDRAFT_573, PHATRDRAFT_49524, PHATRDRAFT_39499, PHATRDRAFT_45120, PHATRDRAFT_18323, PHATRDRAFT_16364, PHATRDRAFT_17109, PHATRDRAFT_21501, PHATRDRAFT_30282, PLC-delta, PHATRDRAFT_bd1000, PHATRDRAFT_bd1611, PHATRDRAFT_51869, PHATRDRAFT_43010

Subsystem: Inositol phosphate metabolism